# Galactose metabolism - Ammonicoccus fulvus
KEGG pathway afuv00052
Organism: Ammonicoccus fulvus (Prokaryotes > Bacteria > Actinomycetota > Ammonicoccus)
Projected from a reference pathway through KEGG orthologs, so not all of it need apply to this organism.
Class: Metabolism > Carbohydrate metabolism

Galactose degradation, Leloir pathway, galactose => alpha-D-glucose-1P (module M00632, partly present)
(1) D-Galactose => alpha-D-Galactose. Reaction R10619. No gene is listed for this step.
(2) alpha-D-Galactose => alpha-D-Galactose 1-phosphate. ATP + alpha-D-Galactose <=> ADP + alpha-D-Galactose 1-phosphate (R01092, EC 2.7.1.6). Catalysed by galactokinase: AADG42_11135.
(3) alpha-D-Galactose 1-phosphate + UDP-glucose <=> UDP-alpha-D-galactose + D-Glucose 1-phosphate. Reaction R00955. No gene is listed for this step.
(4) UDP-alpha-D-galactose <=> UDP-glucose. UDP-glucose <=> UDP-alpha-D-galactose (R00291, EC 5.1.3.2). Catalysed by UDP-glucose 4-epimerase: galE (AADG42_03715), AADG42_05030.

Further reactions
  alpha-D-Glucose <=> alpha-D-Glucose 6-phosphate. ATP + alpha-D-Glucose <=> ADP + alpha-D-Glucose 6-phosphate (R01786, EC 2.7.1.2). Catalysed by glucokinase: AADG42_07075.
  Sucrose => D-Glucose + D-Fructose. Sucrose + H2O <=> D-Fructose + D-Glucose (R00801, EC 3.2.1.20). Catalysed by alpha-glucosidase: AADG42_06690.
  D-Glucose 1-phosphate <=> UDP-glucose. UTP + D-Glucose 1-phosphate <=> Diphosphate + UDP-glucose (R00289, EC 2.7.7.9). Catalysed by UTP--glucose-1-phosphate uridylyltransferase: AADG42_05660.
  D-Glucose 1-phosphate <=> alpha-D-Glucose 6-phosphate (R00959, EC 5.4.2.2). Catalysed by phosphoglucomutase: pgm (AADG42_08745).
